# Ribosome - Erythrobacter aureus
KEGG pathway err03010
Organism: Erythrobacter aureus (Prokaryotes > Bacteria > Alphaproteobacteria > Erythrobacter)
Derived from the reference map by orthology, which does not show that the pathway is active here.
Only part of this genome's gene assignments is listed here.
Class: Genetic Information Processing > Translation

[Genes]
- rrf (DVR09_00555): 5S ribosomal RNA [K01985]
- rplK (DVR09_05025): large subunit ribosomal protein L11 [K02867]
- DVR09_11840: 50S ribosomal protein L14 [K02874]
- rplU (DVR09_07190): large subunit ribosomal protein L21 [K02888]
- DVR09_11890: 50S ribosomal protein L3 [K02906]
- DVR09_11800: 50S ribosomal protein L30 [K02907]
- rpmG (DVR09_01550): large subunit ribosomal protein L33 [K02913]
- DVR09_11815: 50S ribosomal protein L6 [K02933]
- DVR09_13195: 30S ribosomal protein S15 [K02956]
- rpsR (DVR09_10950): small subunit ribosomal protein S18 [K02963]
- DVR09_11870: 30S ribosomal protein S19 [K02965]
- rpsB (DVR09_07705): small subunit ribosomal protein S2 [K02967]
- DVR09_14585: 30S ribosomal protein S20 [K02968]
- rpsU (DVR09_05915): small subunit ribosomal protein S21 [K02970]
- DVR09_11860: 30S ribosomal protein S3 [K02982]
- DVR09_09345: 30S ribosomal protein S4 [K02986]
- DVR09_11820: 30S ribosomal protein S8 [K02994]
